Pyridoxal 5'-phosphate salvage in Chryseobacterium glaciei

Class: Cofactor metabolism. Proteins placed by automatic annotation (unreviewed entries).

Sub-pathway: pyridoxal 5'-phosphate from pyridoxine 5'-phosphate
Step 1 of 1: pyridoxal 5'-phosphate synthase (EC 1.4.3.5). Genes: pdxH (A0O34_13580, A0A172XWT0)
  pyridoxine 5'-phosphate + O2 = pyridoxal 5'-phosphate + H2O2 [RHEA:15149]
  pyridoxamine 5'-phosphate + O2 + H2O = pyridoxal 5'-phosphate + H2O2 + NH4(+) [RHEA:15817]
